Organism: Arabidopsis thaliana
Source: MapMan bin assignment (MapMan store resource 532)

Genes assigned to this bin (1):
- NRPA2 (nuclear RNA polymerase A2)

MapMan bin: RNA biosynthesis > DNA-dependent RNA polymerase complexes > RNA polymerase I complex > subunit NRPA2
Identifier: 15.1.1.2
Parent bin: RNA biosynthesis > DNA-dependent RNA polymerase complexes > RNA polymerase I complex
